7-cyano-7-deazaguanine biosynthesis in Sinomicrobium pectinilyticum

Class: Purine metabolism. Proteins placed by automatic annotation (unreviewed entries).

Member: 6-carboxytetrahydropterin synthase (EC 4.1.2.50). Genes: ED312_02090 (A0A3N0F0E8), ED312_00045 (A0A3N0F4I3)
  7,8-dihydroneopterin 3'-triphosphate + H2O = 6-carboxy-5,6,7,8-tetrahydropterin + triphosphate + acetaldehyde + 2 H(+) [RHEA:27966]
Member: 7-carboxy-7-deazaguanine synthase (EC 4.3.99.3). Genes: queE (ED312_16080, A0A3N0E503)
  6-carboxy-5,6,7,8-tetrahydropterin + H(+) = 7-carboxy-7-carbaguanine + NH4(+) [RHEA:27974]
